Organism: Triticum urartu
Source: PlantRegMap
Method: promoter scan with the factor's binding motif, no further support

Genes with the motif in their promoter (1016):
TRIUR3_00501, TRIUR3_28832, TRIUR3_17116, TRIUR3_34636, TRIUR3_17772, TRIUR3_10645, EPlTURG00000010079, TRIUR3_16700, TRIUR3_29153, TRIUR3_32177, TRIUR3_21725, EPlTURG00000001510, TRIUR3_07147, TRIUR3_04403, TRIUR3_08392, TRIUR3_22253, TRIUR3_01956, TRIUR3_10986, TRIUR3_08618, TRIUR3_10781, TRIUR3_23466, TRIUR3_25181, TRIUR3_17083, TRIUR3_27504, TRIUR3_06339,
TRIUR3_17380, TRIUR3_05800, TRIUR3_03286, TRIUR3_21460, TRIUR3_11153, TRIUR3_15138, TRIUR3_17428, TRIUR3_08846, TRIUR3_26785, TRIUR3_28391, TRIUR3_19918, TRIUR3_04056, TRIUR3_20084, TRIUR3_00335, TRIUR3_34343, TRIUR3_11425, TRIUR3_22312, TRIUR3_27463, TRIUR3_33077, TRIUR3_03707, TRIUR3_03854, TRIUR3_16047, TRIUR3_14591, TRIUR3_32473, TRIUR3_30451,
TRIUR3_35402, EPlTURG00000000816, TRIUR3_20642, TRIUR3_33515, EPlTURG00000002062, TRIUR3_16249, EPlTURG00000000692, TRIUR3_19383, TRIUR3_25244, TRIUR3_19271, TRIUR3_34674, TRIUR3_23452, TRIUR3_03941, TRIUR3_27542, TRIUR3_12794, TRIUR3_22322, TRIUR3_03890, TRIUR3_13549, TRIUR3_07300, TRIUR3_09988, TRIUR3_15865, TRIUR3_02183, TRIUR3_11567, TRIUR3_23120, TRIUR3_12756,
TRIUR3_00290, TRIUR3_17667, EPlTURG00000001926, TRIUR3_02887, TRIUR3_31629, TRIUR3_28246, EPlTURG00000000296, TRIUR3_17209, TRIUR3_17514, TRIUR3_27433, TRIUR3_07201, TRIUR3_16919, TRIUR3_25468, TRIUR3_22558, TRIUR3_10503, TRIUR3_07104, TRIUR3_33960, TRIUR3_06123, TRIUR3_12777, TRIUR3_35002, TRIUR3_07812, TRIUR3_19264, TRIUR3_02285, EPlTURG00000001990, TRIUR3_05503,
TRIUR3_06028, TRIUR3_14537, TRIUR3_22885, TRIUR3_12658, TRIUR3_00527, TRIUR3_07752, TRIUR3_08898, TRIUR3_07288, TRIUR3_21477, TRIUR3_26610, TRIUR3_31172, TRIUR3_22769, EPlTURG00000001081, TRIUR3_17216, TRIUR3_28835, TRIUR3_00861, TRIUR3_07224, TRIUR3_30960, TRIUR3_06521, TRIUR3_04487, TRIUR3_26578, TRIUR3_28733, TRIUR3_04443, TRIUR3_26172, TRIUR3_20302,
TRIUR3_15481, TRIUR3_11152, TRIUR3_14574, TRIUR3_14230, TRIUR3_26255, TRIUR3_05029, TRIUR3_32946, TRIUR3_27430, TRIUR3_33541, TRIUR3_24549, TRIUR3_13862, EPlTURG00000000817, TRIUR3_00787, TRIUR3_01984, TRIUR3_16172, TRIUR3_33076, TRIUR3_18355, TRIUR3_01243, TRIUR3_35341, TRIUR3_09084, TRIUR3_28410, TRIUR3_22874, TRIUR3_14561, TRIUR3_17463, TRIUR3_22368,
TRIUR3_25094, TRIUR3_15215, TRIUR3_03341, TRIUR3_00754, TRIUR3_32986, TRIUR3_11510, TRIUR3_06259, TRIUR3_34531, TRIUR3_03808, TRIUR3_02557, TRIUR3_23688, TRIUR3_17640, TRIUR3_23241, TRIUR3_15748, TRIUR3_32853, EPlTURG00000010039, EPlTURG00000002580, TRIUR3_07967, TRIUR3_02692, TRIUR3_27753, TRIUR3_26627, TRIUR3_22641, EPlTURG00000000498, TRIUR3_19573, TRIUR3_26365,
TRIUR3_07200, TRIUR3_35220, TRIUR3_34541, TRIUR3_07624, TRIUR3_07760, TRIUR3_34682, TRIUR3_01612, EPlTURG00000002534, TRIUR3_33916, TRIUR3_22705, TRIUR3_22884, TRIUR3_05726, TRIUR3_12038, TRIUR3_18366, TRIUR3_04192, TRIUR3_13543, TRIUR3_04251, TRIUR3_17771, TRIUR3_13245, TRIUR3_18704, TRIUR3_20318, TRIUR3_15711, TRIUR3_20471, TRIUR3_33053, EPlTURG00000002450,
TRIUR3_31205, TRIUR3_04393, TRIUR3_19529, TRIUR3_19631, EPlTURG00000010074, TRIUR3_01314, TRIUR3_34159, TRIUR3_26488, TRIUR3_01242, TRIUR3_18515, EPlTURG00000001673, TRIUR3_22658, EPlTURG00000010087, TRIUR3_14408, TRIUR3_28492, TRIUR3_26180, EPlTURG00000000978, TRIUR3_28062, TRIUR3_24998, TRIUR3_22382, TRIUR3_13397, TRIUR3_32661, TRIUR3_28683, TRIUR3_28574, TRIUR3_11876,
TRIUR3_25353, TRIUR3_15007, TRIUR3_07219, TRIUR3_25510, EPlTURG00000010043, TRIUR3_17425, TRIUR3_13828, TRIUR3_25941, TRIUR3_26596, TRIUR3_35264, TRIUR3_18729, TRIUR3_17416, TRIUR3_19114, TRIUR3_13698, TRIUR3_05482, TRIUR3_31477, TRIUR3_22168, TRIUR3_15999, TRIUR3_32578, TRIUR3_15467, TRIUR3_01452, TRIUR3_05024, TRIUR3_28704, TRIUR3_16814, TRIUR3_10145,
TRIUR3_06804, TRIUR3_27925, EPlTURG00000001551, TRIUR3_34954, TRIUR3_18782, TRIUR3_33967, TRIUR3_24597, TRIUR3_10991, TRIUR3_25910, TRIUR3_33656, EPlTURG00000000766, TRIUR3_23970, TRIUR3_23657, TRIUR3_09614, TRIUR3_33391, EPlTURG00000002462, TRIUR3_22435, TRIUR3_29488, TRIUR3_20753, TRIUR3_04377, TRIUR3_08516, TRIUR3_15006, TRIUR3_08000, TRIUR3_29319, TRIUR3_23282,
TRIUR3_32861, TRIUR3_05406, TRIUR3_04571, EPlTURG00000001590, TRIUR3_06772, EPlTURG00000000897, TRIUR3_07293, TRIUR3_12291, TRIUR3_04152, TRIUR3_23755, TRIUR3_21767, TRIUR3_16487, TRIUR3_18442, TRIUR3_18682, TRIUR3_04039, TRIUR3_05161, TRIUR3_29971, TRIUR3_28359, TRIUR3_04399, TRIUR3_10901, TRIUR3_29794, TRIUR3_27435, TRIUR3_01629, TRIUR3_15152, TRIUR3_26038,
TRIUR3_06583, TRIUR3_07389, TRIUR3_05812, EPlTURG00000000308, TRIUR3_20261, TRIUR3_33872, TRIUR3_30741, TRIUR3_15471, TRIUR3_21668, TRIUR3_03360, TRIUR3_25601, TRIUR3_19494, TRIUR3_05884, TRIUR3_10364, TRIUR3_06109, TRIUR3_30511, TRIUR3_22912, TRIUR3_34344, EPlTURG00000000406, EPlTURG00000001749, TRIUR3_27789, TRIUR3_32359, TRIUR3_00540, TRIUR3_01151, TRIUR3_00416,
TRIUR3_32297, TRIUR3_19900, EPlTURG00000001472, TRIUR3_09482, TRIUR3_02718, TRIUR3_29475, EPlTURG00000000094, TRIUR3_21422, TRIUR3_30113, TRIUR3_20888, TRIUR3_25778, TRIUR3_24940, TRIUR3_32329, TRIUR3_10629, TRIUR3_28819, TRIUR3_01903, TRIUR3_30802, EPlTURG00000010001, TRIUR3_01476, TRIUR3_11176, TRIUR3_22750, TRIUR3_18214, TRIUR3_07673, TRIUR3_00967, TRIUR3_12609,
TRIUR3_19370, TRIUR3_11734, TRIUR3_07125, TRIUR3_07955, TRIUR3_10714, TRIUR3_25205, TRIUR3_17525, TRIUR3_31641, TRIUR3_25704, EPlTURG00000000967, TRIUR3_34281, TRIUR3_03217, TRIUR3_13782, TRIUR3_33314, TRIUR3_19377, TRIUR3_15852, EPlTURG00000010092, EPlTURG00000002171, TRIUR3_14031, TRIUR3_01494, TRIUR3_10244, TRIUR3_34138, TRIUR3_30412, TRIUR3_03300, TRIUR3_34494,
TRIUR3_02786, TRIUR3_31206, TRIUR3_02325, TRIUR3_09307, TRIUR3_05676, TRIUR3_19521, TRIUR3_05739, TRIUR3_08055, TRIUR3_24587, TRIUR3_21489, TRIUR3_34080, TRIUR3_24170, TRIUR3_02138, EPlTURG00000000281, TRIUR3_10480, TRIUR3_35224, EPlTURG00000002118, TRIUR3_13357, TRIUR3_00618, TRIUR3_31019, TRIUR3_34675, TRIUR3_06152, TRIUR3_22717, TRIUR3_35438, TRIUR3_27586,
TRIUR3_13759, TRIUR3_29844, EPlTURG00000001436, TRIUR3_13531, TRIUR3_35163, TRIUR3_09925, TRIUR3_11059, TRIUR3_29173, TRIUR3_16622, TRIUR3_29425, TRIUR3_10143, TRIUR3_25888, TRIUR3_07992, TRIUR3_31453, TRIUR3_03919, TRIUR3_21059, TRIUR3_18103, TRIUR3_14769, TRIUR3_12815, TRIUR3_26615, TRIUR3_07447, TRIUR3_00168, TRIUR3_21029, TRIUR3_15218, TRIUR3_22826,
TRIUR3_14322, TRIUR3_10972, TRIUR3_17821, TRIUR3_19949, EPlTURG00000000688, TRIUR3_20161, TRIUR3_15487, TRIUR3_18293, TRIUR3_06614, TRIUR3_05255, TRIUR3_17018, TRIUR3_12816, TRIUR3_08896, TRIUR3_10700, TRIUR3_19519, EPlTURG00000001675, TRIUR3_04973, TRIUR3_14346, TRIUR3_00162, TRIUR3_18342, EPlTURG00000002079, TRIUR3_21156, TRIUR3_15393, EPlTURG00000002470, EPlTURG00000001449,
TRIUR3_16294, EPlTURG00000001968, TRIUR3_19544, TRIUR3_11504, TRIUR3_30721, TRIUR3_21108, TRIUR3_01682, TRIUR3_35467, TRIUR3_19541, TRIUR3_12988, TRIUR3_30208, TRIUR3_06313, TRIUR3_07245, TRIUR3_14484, TRIUR3_20924, TRIUR3_11242, TRIUR3_14751, TRIUR3_08701, TRIUR3_12758, TRIUR3_32122, TRIUR3_05952, TRIUR3_21530, TRIUR3_33826, TRIUR3_21594, TRIUR3_09910,
TRIUR3_14665, TRIUR3_20540, TRIUR3_20638, TRIUR3_24428, TRIUR3_23112, TRIUR3_00105, TRIUR3_21109, TRIUR3_20640, TRIUR3_01143, TRIUR3_34598, TRIUR3_11862, TRIUR3_19934, TRIUR3_18461, TRIUR3_19399, TRIUR3_23208, TRIUR3_34475, EPlTURG00000002031, TRIUR3_06317, TRIUR3_20983, EPlTURG00000001550, EPlTURG00000000076, TRIUR3_12874, TRIUR3_19259, TRIUR3_18723, TRIUR3_12853,
TRIUR3_32855, TRIUR3_02078, TRIUR3_01125, TRIUR3_07228, TRIUR3_10138, TRIUR3_28205, EPlTURG00000001063, TRIUR3_09208, TRIUR3_02550, TRIUR3_32520, TRIUR3_23841, TRIUR3_21032, TRIUR3_24139, TRIUR3_05296, TRIUR3_08559, TRIUR3_02456, TRIUR3_29204, TRIUR3_12497, TRIUR3_11124, TRIUR3_11215, TRIUR3_29991, TRIUR3_35063, TRIUR3_35247, TRIUR3_14455, TRIUR3_11477,
TRIUR3_27248, TRIUR3_31606, TRIUR3_13160, TRIUR3_21974, TRIUR3_27429, TRIUR3_00360, TRIUR3_03816, TRIUR3_13363, TRIUR3_32922, TRIUR3_02238, TRIUR3_12024, TRIUR3_29940, TRIUR3_32288, EPlTURG00000000576, TRIUR3_25516, TRIUR3_14383, TRIUR3_16077, TRIUR3_34512, TRIUR3_19878, TRIUR3_09333, TRIUR3_09081, TRIUR3_27432, EPlTURG00000001228, TRIUR3_07732, EPlTURG00000002493,
TRIUR3_06550, TRIUR3_12152, TRIUR3_18098, TRIUR3_11489, TRIUR3_07931, EPlTURG00000000053, TRIUR3_12443, TRIUR3_15571, TRIUR3_10034, TRIUR3_24459, TRIUR3_29593, TRIUR3_19060, TRIUR3_24475, TRIUR3_17782, TRIUR3_04229, TRIUR3_18507, TRIUR3_24571, TRIUR3_27623, TRIUR3_16719, TRIUR3_28098, TRIUR3_31483, TRIUR3_26251, TRIUR3_02483, TRIUR3_32116, TRIUR3_32705,
TRIUR3_30813, TRIUR3_22787, TRIUR3_05947, TRIUR3_16452, TRIUR3_08398, TRIUR3_24489, TRIUR3_08787, TRIUR3_15428, TRIUR3_04676, TRIUR3_28081, EPlTURG00000000995, TRIUR3_11254, TRIUR3_03780, TRIUR3_27491, EPlTURG00000002530, TRIUR3_01261, TRIUR3_33484, TRIUR3_28764, TRIUR3_07088, TRIUR3_18503, EPlTURG00000000157, TRIUR3_34398, TRIUR3_18878, TRIUR3_27111, TRIUR3_05504,
TRIUR3_32262, TRIUR3_05233, TRIUR3_21311, TRIUR3_34037, TRIUR3_10068, TRIUR3_26321, TRIUR3_06160, EPlTURG00000002046, TRIUR3_02310, TRIUR3_23130, TRIUR3_06315, TRIUR3_31447, TRIUR3_01588, TRIUR3_03798, TRIUR3_34027, TRIUR3_17659, TRIUR3_29939, TRIUR3_11013, TRIUR3_04036, TRIUR3_24661, TRIUR3_01955, TRIUR3_28716, TRIUR3_26203, TRIUR3_22749, TRIUR3_24624,
TRIUR3_06558, TRIUR3_01142, TRIUR3_32219, TRIUR3_07121, TRIUR3_31783, TRIUR3_32493, TRIUR3_30494, TRIUR3_01040, TRIUR3_18714, TRIUR3_26087, TRIUR3_29351, TRIUR3_15213, EPlTURG00000001035, TRIUR3_19270, TRIUR3_10891, TRIUR3_09183, EPlTURG00000010008, TRIUR3_06403, TRIUR3_14458, TRIUR3_24217, TRIUR3_25928, TRIUR3_13880, TRIUR3_05090, TRIUR3_21929, TRIUR3_26200,
TRIUR3_31821, TRIUR3_18570, TRIUR3_05636, TRIUR3_08154, TRIUR3_35424, TRIUR3_16922, EPlTURG00000000292, TRIUR3_31506, TRIUR3_19700, TRIUR3_08645, TRIUR3_26466, TRIUR3_08521, TRIUR3_03608, TRIUR3_20645, TRIUR3_06414, TRIUR3_24706, EPlTURG00000001393, TRIUR3_10668, TRIUR3_28852, TRIUR3_21550, EPlTURG00000000070, TRIUR3_24928, TRIUR3_30346, TRIUR3_34978, TRIUR3_09026,
TRIUR3_19432, TRIUR3_26113, TRIUR3_20458, TRIUR3_29206, TRIUR3_13999, TRIUR3_17908, TRIUR3_08043, TRIUR3_00519, TRIUR3_19869, TRIUR3_01421, TRIUR3_29253, TRIUR3_14655, EPlTURG00000000280, TRIUR3_16373, TRIUR3_25668, TRIUR3_26108, TRIUR3_24791, TRIUR3_06395, TRIUR3_24678, TRIUR3_16241, TRIUR3_33328, TRIUR3_14715, TRIUR3_32246, TRIUR3_03136, TRIUR3_20278,
TRIUR3_29516, TRIUR3_34043, TRIUR3_12757, TRIUR3_20676, TRIUR3_34517, TRIUR3_00325, TRIUR3_13472, TRIUR3_28818, TRIUR3_19427, TRIUR3_08352, EPlTURG00000001583, TRIUR3_14532, TRIUR3_22127, TRIUR3_24080, TRIUR3_14149, TRIUR3_21806, TRIUR3_00496, TRIUR3_11369, TRIUR3_04972, TRIUR3_31475, TRIUR3_05737, TRIUR3_08255, TRIUR3_15912, TRIUR3_06557, TRIUR3_32295,
TRIUR3_21792, TRIUR3_33799, TRIUR3_02027, EPlTURG00000002054, TRIUR3_29520, TRIUR3_31089, TRIUR3_19282, TRIUR3_16225, EPlTURG00000001947, TRIUR3_19505, TRIUR3_07340, EPlTURG00000000684, TRIUR3_34106, TRIUR3_31377, TRIUR3_16608, TRIUR3_24141, TRIUR3_13184, TRIUR3_06013, TRIUR3_02803, TRIUR3_21654, TRIUR3_04826, EPlTURG00000000184, TRIUR3_22095, TRIUR3_28417, TRIUR3_33730,
TRIUR3_09924, TRIUR3_09685, TRIUR3_04528, TRIUR3_09489, TRIUR3_19180, TRIUR3_05302, TRIUR3_02467, TRIUR3_26808, EPlTURG00000000215, TRIUR3_05513, TRIUR3_29195, TRIUR3_05560, EPlTURG00000001924, TRIUR3_19974, TRIUR3_11195, TRIUR3_17483, TRIUR3_01764, TRIUR3_02619, TRIUR3_27404, TRIUR3_33185, TRIUR3_31482, EPlTURG00000000639, TRIUR3_07369, TRIUR3_25491, TRIUR3_17604,
TRIUR3_12969, TRIUR3_19890, TRIUR3_04360, TRIUR3_09505, TRIUR3_31103, TRIUR3_29947, TRIUR3_16449, TRIUR3_03787, TRIUR3_04288, EPlTURG00000000095, TRIUR3_08934, TRIUR3_32195, TRIUR3_28864, EPlTURG00000001953, TRIUR3_04930, TRIUR3_28604, TRIUR3_08523, TRIUR3_22767, TRIUR3_16456, TRIUR3_07332, TRIUR3_19336, TRIUR3_33125, TRIUR3_17081, TRIUR3_33098, TRIUR3_02234,
TRIUR3_03538, TRIUR3_09558, TRIUR3_30734, TRIUR3_01765, TRIUR3_24396, TRIUR3_35419, TRIUR3_20208, TRIUR3_05327, TRIUR3_09534, TRIUR3_00898, TRIUR3_25935, TRIUR3_06589, TRIUR3_21253, TRIUR3_06006, TRIUR3_14165, EPlTURG00000000595, EPlTURG00000002103, TRIUR3_30333, TRIUR3_20498, TRIUR3_08468, TRIUR3_02414, TRIUR3_08361, TRIUR3_17036, TRIUR3_27994, TRIUR3_07207,
TRIUR3_25002, TRIUR3_23791, TRIUR3_31981, TRIUR3_34264, TRIUR3_26249, TRIUR3_17329, EPlTURG00000000397, TRIUR3_22102, TRIUR3_01576, TRIUR3_27703, TRIUR3_23109, TRIUR3_17367, TRIUR3_13139, TRIUR3_02196, TRIUR3_22004, TRIUR3_05320, TRIUR3_03398, EPlTURG00000000618, TRIUR3_23167, TRIUR3_33102, TRIUR3_29901, EPlTURG00000000387, TRIUR3_34913, TRIUR3_22876, TRIUR3_14717,
TRIUR3_09116, TRIUR3_01490, TRIUR3_11240, TRIUR3_04798, TRIUR3_17872, TRIUR3_17174, TRIUR3_11144, TRIUR3_19902, TRIUR3_17682, TRIUR3_26947, TRIUR3_04188, TRIUR3_32653, TRIUR3_12486, TRIUR3_01873, TRIUR3_34055, TRIUR3_08491, TRIUR3_33342, TRIUR3_01339, TRIUR3_23422, TRIUR3_05210, EPlTURG00000000567, TRIUR3_01666, TRIUR3_17798, TRIUR3_18556, TRIUR3_27357,
TRIUR3_20408, TRIUR3_12979, TRIUR3_25337, TRIUR3_24152, TRIUR3_23034, TRIUR3_23038, TRIUR3_28315, TRIUR3_26003, TRIUR3_08851, TRIUR3_10230, TRIUR3_04504, TRIUR3_01762, TRIUR3_05563, EPlTURG00000001849, TRIUR3_19766, TRIUR3_14210, TRIUR3_03205, TRIUR3_10250, TRIUR3_31655, TRIUR3_09727, TRIUR3_20464, EPlTURG00000002574, TRIUR3_18343, TRIUR3_09741, TRIUR3_03190,
TRIUR3_07408, TRIUR3_18317, TRIUR3_07448, TRIUR3_24665, TRIUR3_21169, TRIUR3_03528, TRIUR3_26651, EPlTURG00000010082, TRIUR3_09637, TRIUR3_32506, TRIUR3_13724, TRIUR3_21749, TRIUR3_16516, TRIUR3_21186, TRIUR3_08713, TRIUR3_04740, TRIUR3_16386, TRIUR3_02540, TRIUR3_29241, TRIUR3_10362, TRIUR3_34357, TRIUR3_14370, TRIUR3_13640, EPlTURG00000001634, TRIUR3_34827,
TRIUR3_08973, TRIUR3_13684, TRIUR3_27758, TRIUR3_32046, TRIUR3_01740, TRIUR3_16477, TRIUR3_25487, TRIUR3_17497, TRIUR3_29407, TRIUR3_11136, TRIUR3_33954, TRIUR3_02882, TRIUR3_34354, TRIUR3_30268, TRIUR3_32521, TRIUR3_18733, TRIUR3_30281, TRIUR3_20054, TRIUR3_20810, TRIUR3_24262, TRIUR3_11117, TRIUR3_19485, TRIUR3_06947, TRIUR3_30867, TRIUR3_23723,
TRIUR3_20770, TRIUR3_04562, TRIUR3_10886, TRIUR3_26879, TRIUR3_24970, EPlTURG00000000038, TRIUR3_33635, TRIUR3_00530, TRIUR3_16913, TRIUR3_04976, TRIUR3_12131, TRIUR3_29163, TRIUR3_27573, TRIUR3_12411, TRIUR3_24605, TRIUR3_08409, TRIUR3_24805, TRIUR3_34685, TRIUR3_20615, TRIUR3_32719, TRIUR3_34246, TRIUR3_25672, TRIUR3_01027, TRIUR3_05604, TRIUR3_01411,
TRIUR3_13651, TRIUR3_26511, TRIUR3_22529, TRIUR3_25767, TRIUR3_23039, TRIUR3_22942, TRIUR3_02363, TRIUR3_20235, TRIUR3_05736, TRIUR3_26039, TRIUR3_34439, TRIUR3_06077, TRIUR3_29587, TRIUR3_18009, TRIUR3_00673, EPlTURG00000001848, TRIUR3_34895, TRIUR3_01058, TRIUR3_35180, TRIUR3_31939, TRIUR3_28140, EPlTURG00000000515, TRIUR3_26757, TRIUR3_07942, TRIUR3_18251,
TRIUR3_32357, TRIUR3_25712, TRIUR3_28462, EPlTURG00000010069, TRIUR3_23697, TRIUR3_20828, TRIUR3_19825, TRIUR3_07415, TRIUR3_27046, TRIUR3_05828, TRIUR3_08129, TRIUR3_27995, TRIUR3_31761, TRIUR3_15448, TRIUR3_08329, TRIUR3_25518

Regulon: TRIUR3_32855 targets
